Purine and Pyrimidine Biosynthesis in Sporolactobacillus nakayamae ATCC 700379
Subsystem of EMBL GEMs Sporolactobacillus nakayamae ATCC 700379, a genome-scale metabolic model of Sporolactobacillus nakayamae ATCC 700379. It holds 21 reactions and 21 genes.
The model file names no subsystems; reactions are grouped by the subsystem or pathway that their identifiers have in BiGG, VMH, KEGG or MetaCyc, so a group may be only a fragment of its pathway.

reaction | equation | compartment | EC | gene rule | PMID
Adenylosuccinate synthase | L-Aspartate + GTP + IMP => N6-(1,2-Dicarboxyethyl)-AMP + GDP + 2 H+ + Phosphate | cytosol | 6.3.4.4 | WP_093671044.1 | -
Adenylsuccinate lyase | N6-(1,2-Dicarboxyethyl)-AMP <=> AMP + Fumarate | cytosol | 4.3.2.2 | WP_093672915.1 | -
Adenylosuccinate lyase | (S)-2-[5-Amino-1-(5-phospho-D-ribosyl)imidazole-4-carboxamido]succinate <=> 5-Amino-1-(5-Phospho-D-ribosyl)imidazole-4-carboxamide + Fumarate | cytosol | 4.3.2.2 | WP_093672915.1 | -
Phosphoribosylaminoimidazolecarboxamide formyltransferase | 10-Formyltetrahydrofolate + 5-Amino-1-(5-Phospho-D-ribosyl)imidazole-4-carboxamide <=> 5-Formamido-1-(5-phospho-D-ribosyl)imidazole-4-carboxamide + 5,6,7,8-Tetrahydrofolate | cytosol | 2.1.2.3 | WP_093672931.1 | -
Phosphoribosylglycinamide formyltransferase | 10-Formyltetrahydrofolate + N1-(5-Phospho-D-ribosyl)glycinamide <=> N2-Formyl-N1-(5-phospho-D-ribosyl)glycinamide + H+ + 5,6,7,8-Tetrahydrofolate | cytosol | 2.1.2.2 | WP_093672929.1 | -
Phosphoribosylaminoimidazole carboxylase (mutase rxn) | 5-amino-1-(5-phospho-D-ribosyl)imidazole-4-carboxylate <=> 5-phosphoribosyl-5-carboxyaminoimidazole | cytosol | 5.4.99.18 | WP_093672868.1 | -
Aspartate carbamoyltransferase | L-Aspartate + Carbamoyl phosphate => N-Carbamoyl-L-aspartate + H+ + Phosphate | cytosol | 2.1.3.2 | WP_093671793.1 | -
Dihydroorotase | (S)-Dihydroorotate + H2O <=> N-Carbamoyl-L-aspartate + H+ | cytosol | 3.5.2.3 | - | -
CTP synthase (glutamine) | ATP + L-Glutamine + H2O + UTP => ADP + CTP + L-Glutamate + 2 H+ + Phosphate | cytosol | 6.3.4.2 | WP_093670799.1 | -
Dihydoorotic acid dehydrogenase  irreversible | (S)-Dihydroorotate + O2 => Hydrogen peroxide + Orotate | cytosol | 1.3.99.11 | WP_093671799.1 and WP_093671801.1 | -
Orotate phosphoribosyltransferase | Orotidine 5'-phosphate + Diphosphate <=> Orotate + 5-Phospho-alpha-D-ribose 1-diphosphate | cytosol | 2.4.2.10 | WP_093671803.1 | -
Glutamine phosphoribosyldiphosphate amidotransferase | L-Glutamine + H2O + 5-Phospho-alpha-D-ribose 1-diphosphate => L-Glutamate + Diphosphate + 5-Phospho-beta-D-ribosylamine | cytosol | 2.4.2.14 | WP_093672925.1 | -
Phosphoribosylglycinamide synthase | ATP + Glycine + 5-Phospho-beta-D-ribosylamine <=> ADP + N1-(5-Phospho-D-ribosyl)glycinamide + H+ + Phosphate | cytosol | 6.3.4.13 | WP_093672933.1 | -
IMP dehydrogenase | H2O + IMP + NAD+ => H+ + NADH + Xanthosine 5'-phosphate | cytosol | 1.1.1.205 | WP_093669436.1 or WP_093670978.1 or WP_093671959.1 | -
GMP synthase | ATP + Ammonium + Xanthosine 5'-phosphate => AMP + GMP + 2 H+ + Diphosphate | cytosol | 6.3.5.2 | WP_093672835.1 | -
Guanylate kinase  GMPdATP | DATP + GMP <=> DADP + GDP | cytosol | 2.7.4.8 | WP_093674838.1 | -
GMP synthase | ATP + L-Glutamine + H2O + Xanthosine 5'-phosphate => AMP + L-Glutamate + GMP + 2 H+ + Diphosphate | cytosol | 6.3.5.2 | WP_093672835.1 or WP_093674661.1 | -
Orotidine-5'-phosphate decarboxylase | H+ + Orotidine 5'-phosphate => CO2 + UMP | cytosol | 4.1.1.23 | WP_093671849.1 | -
Phosphoribosylaminoimidazole synthase | ATP + 2-(Formamido)-N1-(5-phospho-D-ribosyl)acetamidine => ADP + 5-amino-1-(5-phospho-D-ribosyl)imidazole + 2 H+ + Phosphate | cytosol | 6.3.3.1 | WP_093672927.1 | -
Phosphoribosylaminoimidazole carboxylase | 5-amino-1-(5-phospho-D-ribosyl)imidazole + ATP + Bicarbonate => 5-phosphoribosyl-5-carboxyaminoimidazole + ADP + H+ + Phosphate | cytosol | 6.3.4.18 | WP_093672868.1 | -
Phosphoribosylaminoimidazolesuccinocarboxamide synthase | 5-amino-1-(5-phospho-D-ribosyl)imidazole-4-carboxylate + L-Aspartate + ATP => (S)-2-[5-Amino-1-(5-phospho-D-ribosyl)imidazole-4-carboxamido]succinate + ADP + H+ + Phosphate | cytosol | 6.3.2.6 | WP_093672917.1 | -

Genes: WP_093672915.1, WP_093671044.1, WP_093672931.1, WP_093672868.1, WP_093671793.1, WP_093670799.1, WP_093671799.1, WP_093671801.1, WP_093672929.1, WP_093674838.1, WP_093672925.1, WP_093672835.1, WP_093674661.1, WP_093669436.1, WP_093670978.1, WP_093671959.1, WP_093671849.1, WP_093671803.1, WP_093672933.1, WP_093672927.1, WP_093672917.1